Organism: Cyphellophora attinorum. Proteins placed by automatic annotation (unreviewed entries).

Sub-pathway: S-adenosyl-L-methionine from L-methionine
Step 1 of 1: methionine adenosyltransferase (EC 2.5.1.6). Genes: AB675_4109 (A0A0N0NL04)
  L-methionine + ATP + H2O = S-adenosyl-L-methionine + phosphate + diphosphate [RHEA:21080]

Not placed at a step:
Other members. Genes: AB675_5540 (A0A0N0NP03)

Pathway: S-adenosyl-L-methionine biosynthesis (amino-acid biosynthesis) in Cyphellophora attinorum.
